UMP biosynthesis via de novo pathway in Caenorhabditis latens

Class: Pyrimidine metabolism. Proteins placed by automatic annotation (unreviewed entries).

Sub-pathway: (S)-dihydroorotate from bicarbonate
Step 2 of 3: aspartate carbamoyltransferase (EC 2.1.3.2); carbamoyl-phosphate synthase (glutamine-hydrolyzing) (EC 6.3.5.5); dihydroorotase (EC 3.5.2.3); carbamoyl-phosphate synthase (ammonia) (EC 6.3.4.16); glutaminase (EC 3.5.1.2). Genes: FL83_04642 (A0A261CG32)
  carbamoyl phosphate + L-aspartate = N-carbamoyl-L-aspartate + phosphate + H(+) [RHEA:20013]
  hydrogencarbonate + L-glutamine + 2 ATP + H2O = carbamoyl phosphate + L-glutamate + 2 ADP + phosphate + 2 H(+) [RHEA:18633]
  (S)-dihydroorotate + H2O = N-carbamoyl-L-aspartate + H(+) [RHEA:24296]
  hydrogencarbonate + NH4(+) + 2 ATP = carbamoyl phosphate + 2 ADP + phosphate + 2 H(+) [RHEA:18029]
  L-glutamine + H2O = L-glutamate + NH4(+) [RHEA:15889]

Sub-pathway: orotate from (S)-dihydroorotate (quinone route)
Step 1 of 1: dihydroorotate dehydrogenase (quinone) (EC 1.3.5.2). Genes: FL83_18694 (A0A261AVQ0)
  (S)-dihydroorotate + a quinone = orotate + a quinol [RHEA:30187]

Not placed at a step:
Other members. Genes: FL83_13483 (A0A261BP42), FL83_08261 (A0A261C6I9)
